Carbohydrate-active enzymes of one genome, by CAZy family (locus or protein name [GenBank protein]).
Glycoside Hydrolases (GH) in 56 proteins; GlycosylTransferases (GT) in 48 proteins; Carbohydrate Esterases (CE) in 3 proteins; Carbohydrate-Binding Modules (CBM) in 12 proteins

GH1 (2): SE18cs_03236 (Bgla_1) [AML90268.1]; SE18cs_03996 (Bgla_2) [AML90981.1]
GH3 (2): SE18cs_02310 (BglX) [AML89404.1]; SE18cs_01268 (NagZ) [AML88427.1]
GH4 (2): SE18cs_04574 (MelA) [AML91504.1]; SE18cs_01382 (CelF) [AML88531.1]
GH8 (1): SE18cs_03827 (YhjM) [AML90826.1]
GH13 (4): SE18cs_03880 (MalS) [AML90872.1]; SE18cs_01631 (TreY) [AML88770.1]; SE18cs_04726 (TreC) [AML91650.1]; SE18cs_02039 (AmyA) [AML89153.1]
GH18+CBM5 (1): SE18cs_00019 [AML87238.1]
GH19 (1): SE18cs_02108 [AML89218.1]
GH19+CBM73 (1): SE18cs_00244 [AML87453.1]
GH23 (6): SE18cs_03052 (IagB) [AML90097.1]; SE18cs_03297 (MltC) [AML90327.1]; SE18cs_04488 [AML91423.1]; SE18cs_04860 (SlT) [AML91776.1]; SE18cs_01879 (EmtA) [AML89005.1]; SE18cs_02722 (YfhD) [AML89795.1]
GH23+CBM50+CBM50 (1): SE18cs_00272 (DniR) [AML87474.1]
GH24 (6): SE18cs_04921 (Mur1_3) (fragment) [AML91832.1]; SE18cs_01082 (Mur1_1) [AML88250.1]; SE18cs_03814 (fragment) [AML90814.1]; SE18cs_02883 (NucD) [AML89937.1]; SE18cs_00378 (RrrD) [AML87577.1]; SE18cs_02774 (Mur1_2) [AML89843.1]
GH30 (1): SE18cs_04701 [AML91625.1]
GH31 (3): SE18cs_04249 (YihQ) [AML91207.1]; SE18cs_03968 (Yici_2) [AML90956.1]; SE18cs_00044 (Yici_1) [AML87263.1]
GH33 (1): SE18cs_01316 [AML88468.1]
GH37 (2): SE18cs_03812 (TreF) [AML90812.1]; SE18cs_01876 (TreA) [AML89002.1]
GH43 (1): SE18cs_00153 [AML87367.1]
GH73 (2): SE18cs_03879 [AML90871.1]; SE18cs_01239 (FlgJ) [AML88400.1]
GH77 (1): SE18cs_03722 (MalQ) [AML90724.1]
GH90 (2): SE18cs_00639 (fragment) [AML87831.1]; SE18cs_00399 [AML87598.1]
GH102 (1): SE18cs_03167 (MltA) [AML90207.1]
GH103 (1): SE18cs_03005 (MltB) [AML90051.1]
GH104 (1): SE18cs_04314 [AML91268.1]
GH105 (1): SE18cs_01986 [AML89105.1]
GH108 (1): SE18cs_00017 [AML87236.1]
GH127 (1): SE18cs_03895 (HypbA) [AML90887.1]
GH186 (2): SE18cs_01207 (MdoG) [AML88368.1]; SE18cs_01696 (MdoD) [AML88832.1]
GHnc (3): SE18cs_04023 [AML91007.1]; SE18cs_04958 (GeneX) [AML91869.1]; SE18cs_01258 (Tmk_1) [AML88417.1]
GT1 (1): SE18cs_02942 (IroB) [AML89995.1]
GT2 (13): SE18cs_02225 (RfbV) [AML89324.1]; SE18cs_02250 (WcaE) [AML89348.1]; SE18cs_02444 (Pmrf_3) [AML89534.1]; SE18cs_03829 (BcsA) [AML90828.1]; SE18cs_03924 (YibD) [AML90915.1]; SE18cs_00804 [AML87985.1]; SE18cs_00808 [AML87989.1]; SE18cs_01208 (MdoH) [AML88369.1]; SE18cs_02223 (RfbN) [AML89322.1]; SE18cs_00401 (Pmrf_1) [AML87600.1]; SE18cs_04476 (Pmrf_4) [AML91411.1]; SE18cs_02254 (WcaA) [AML89352.1]; SE18cs_00641 (Pmrf_2) [AML87833.1]
GT4 (8): SE18cs_03932 (WaaK) [AML90922.1]; SE18cs_02245 (WcaI) [AML89343.1]; SE18cs_02239 (WcaL) [AML89337.1]; SE18cs_02252 (WcaC) [AML89350.1]; SE18cs_02224 (RfbU) [AML89323.1]; SE18cs_03937 (RfaB) [AML90927.1]; SE18cs_03940 (RfaG) [AML90930.1]; SE18cs_00805 (WbpU) [AML87986.1]
GT5 (1): SE18cs_03743 (GlgA) [AML90745.1]
GT8 (2): SE18cs_03936 (RfaI) [AML90926.1]; SE18cs_03935 (RfaJ) [AML90925.1]
GT9 (3): SE18cs_03941 (RfaQ) [AML90931.1]; SE18cs_03930 (RfaC) [AML90920.1]; SE18cs_03929 (RfaF) [AML90919.1]
GT19 (1): SE18cs_00240 (LpxB) [AML87449.1]
GT20 (1): SE18cs_02002 (OtsA) [AML89121.1]
GT26 (1): SE18cs_04155 (WecG) [AML91127.1]
GT28 (1): SE18cs_00133 (MurG) [AML87347.1]
GT30 (1): SE18cs_03942 (KdtA) [AML90932.1]
GT35 (2): SE18cs_03723 (Malp_1) [AML90725.1]; SE18cs_03742 (Malp_2) [AML90744.1]
GT51 (4): SE18cs_00199 (MrcB) [AML87409.1]; SE18cs_02681 (PbpC) [AML89758.1]; SE18cs_03526 (MtgA) [AML90540.1]; SE18cs_03702 (MrcA) [AML90704.1]
GT56 (1): SE18cs_04153 (WecF) [AML91125.1]
GT73 (1): SE18cs_03933 (RfaZ) [AML90923.1]
GT83 (1): SE18cs_02447 (ArnT) [AML89537.1]
GT119 (2): SE18cs_00132 (FtsW) [AML87346.1]; SE18cs_00723 (MrdB) [AML87912.1]
GT120 (1): SE18cs_04154 [AML91126.1]
GT121 (1): SE18cs_03931 [AML90921.1]
GTnc (2): SE18cs_00809 [AML87990.1]; SE18cs_04430 (Nleb_3) [AML91370.1]
CE8 (1): SE18cs_00871 (YbhC) [AML88047.1]
CE9 (1): SE18cs_00768 (NagA) [AML87949.1]
CE11 (1): SE18cs_00139 (LpxC) [AML87353.1]
CBM34+GH13 (1): SE18cs_00479 (MalZ) [AML87678.1]
CBM48+GH13 (4): SE18cs_01632 (TreZ) [AML88771.1]; SE18cs_01630 (Glgx_1) [AML88769.1]; SE18cs_03746 (GlgB) [AML90748.1]; SE18cs_03745 (Glgx_2) [AML90747.1]
CBM50 (4): SE18cs_01964 (YebA) [AML89085.1]; SE18cs_03221 [AML90254.1]; SE18cs_03100 (NlpD) [AML90144.1]; SE18cs_02965 (YgaU) [AML90018.1]

Together, these records describe Salmonella enterica subsp. enterica serovar Typhimurium SO3.